Organism: Pseudoatta argentina. Proteins placed by automatic annotation (unreviewed entries).

Sub-pathway: D-glucuronate from myo-inositol
Step 1 of 1: inositol oxygenase (EC 1.13.99.1). Genes: Miox (G6Z78_0009009, A0A836JML7)
  myo-inositol + O2 = D-glucuronate + H2O + H(+) [RHEA:23696]

Pathway: myo-inositol degradation into D-glucuronate (polyol metabolism) in Pseudoatta argentina.
